Organism: Aspergillus ibericus CBS 121593. Proteins placed by automatic annotation (unreviewed entries).

Sub-pathway: 4-aminobenzoate from chorismate
Step 1 of 2: aminodeoxychorismate synthase (EC 2.6.1.85). Genes: BO80DRAFT_42781 (A0A395H450)
  chorismate + L-glutamine = 4-amino-4-deoxychorismate + L-glutamate [RHEA:11672]

Sub-pathway: 7,8-dihydrofolate from 2-amino-4-hydroxy-6-hydroxymethyl-7,8-dihydropteridine diphosphate and 4-aminobenzoate
Step 1 of 2: dihydropteroate synthase (EC 2.5.1.15); 2-amino-4-hydroxy-6-hydroxymethyldihydropteridine diphosphokinase (EC 2.7.6.3); dihydroneopterin aldolase (EC 4.1.2.25). Genes: BO80DRAFT_432686 (A0A395H731)
  (7,8-dihydropterin-6-yl)methyl diphosphate + 4-aminobenzoate = 7,8-dihydropteroate + diphosphate [RHEA:19949]
  6-hydroxymethyl-7,8-dihydropterin + ATP = (7,8-dihydropterin-6-yl)methyl diphosphate + AMP + H(+) [RHEA:11412]
  7,8-dihydroneopterin = 6-hydroxymethyl-7,8-dihydropterin + glycolaldehyde [RHEA:10540]

Not placed at a step:
Other members. Genes: BO80DRAFT_320185 (A0A395GLU3)

Pathway: tetrahydrofolate biosynthesis (cofactor biosynthesis) in Aspergillus ibericus CBS 121593.
